One subsystem of 8030 (GEMsforTrophicLevels), a genome-scale metabolic model of Salmo salar: 4 reactions and 7 genes.

1. HMR_1533, EC 1.3.1.72
   5alpha-cholesta-7,24-dien-3beta-ol + H+ + NADPH -> lathosterol + NADP+  (cytosol)
   Genes: LOC123723735 or dhcr24
   Evidence: PMID 7946524

2. HMR 1557, EC 1.14.21.6
   H+ + lathosterol + NADH + O2 -> 2 H2O + NAD+ + provitamin D3  (cytosol)
   Genes: ENSSSAG00000021838 or ENSSSAG00000063262 or sc5d
   Evidence: PMID 11731337, 7946524

3. Cholesterol:NADP+ Delta7-Oxidoreductase, EC 1.3.1.21
   H+ + NADPH + provitamin D3 -> cholesterol + NADP+  (cytosol)
   Genes: ENSSSAG00000053382 or ENSSSAG00000068228
   Evidence: PMID 15670717, 7946524, 9465114

4. HMR_1558, EC 1.14.21.6
   H+ + lathosterol + NADPH + O2 -> 2 H2O + NADP+ + provitamin D3  (cytosol)
   Genes: ENSSSAG00000021838 or ENSSSAG00000063262 or sc5d
   Evidence: PMID 11731337, 7946524

Subsystem: Cholesterol biosynthesis 2